One subsystem of AGORA2 Stenotrophomonas rhizophila PCA13, a genome-scale metabolic model of Stenotrophomonas rhizophila PCA13, version 2.01: 10 reactions and 12 genes.

reaction | equation | compartment | EC | gene rule | PMID
1,4-beta-D-Glucan glucohydrolase | cellobiose + H2O -> 2 D-glucose | cytosol | 3.2.1.21 | (g.245260.CDS.3725 or g.245260.CDS.1984 or g.245260.CDS.1147) or g.245260.CDS.2864 | -
beta-glucosidase (methyl-alpha-D-glucoside) | H2O + alpha-Methyl-D-glucoside <-> D-glucose + methanol | cytosol | 3.2.1.21 | g.245260.CDS.1147 or g.245260.CDS.1984 or g.245260.CDS.3725 | -
beta-glucosidase | H2O + beta-Methylglucoside <-> D-glucose + methanol | cytosol | 3.2.1.21 | g.245260.CDS.3725 or g.245260.CDS.1147 or g.245260.CDS.1984 | -
3 phospho D glyceroyl phosphate alpha D glucose 1 phosphate 6 phosphotransferase | 3-Phospho-D-glyceroyl phosphate + D-Glucose 1-phosphate <-> 3-Phospho-D-glycerate + Alpha-D-Glucose 1,6-bisphosphate | cytosol | - | g.245260.CDS.102 | -
Alpha-Glucosidase | H2O + Maltose -> 2 D-glucose | cytosol | 3.2.1.20 | g.245260.CDS.2764 or g.245260.CDS.2457 | -
maltose-6-phosphate hydrolase | H2O + Maltose 6-phosphate -> D-Glucose 6-phosphate + D-glucose | cytosol | 3.2.1.122 | - | -
alpha,alpha-trehalose-phosphate synthase (UDP-forming) | D-Glucose 6-phosphate + UDPglucose -> H+ + alpha,alpha-Trehalose 6-phosphate + UDP | cytosol | 2.4.1.15 | g.245260.CDS.894 or g.245260.CDS.243 | -
trehalose-phosphatase | H2O + alpha,alpha-Trehalose 6-phosphate -> phosphate + Trehalose | cytosol | 3.1.3.12 | g.245260.CDS.152 | -
Alpha, Alpha-Trehalase | H2O + Trehalose -> 2 D-glucose | cytosol | 3.2.1.28 | g.245260.CDS.2143 | -
maltose O-acetyltransferase | Acetyl-CoA + Maltose <-> Acetyl-maltose + CoA | cytosol | 2.3.1.79 | g.245260.CDS.236 | -

Genes: g.245260.CDS.3725, g.245260.CDS.1984, g.245260.CDS.1147, g.245260.CDS.2864, g.245260.CDS.102, g.245260.CDS.2764, g.245260.CDS.2457, g.245260.CDS.236, g.245260.CDS.152, g.245260.CDS.894, g.245260.CDS.243, g.245260.CDS.2143

Subsystem: Starch and sucrose metabolism